# RNA polymerase - Pantoea stewartii subsp. stewartii
KEGG pathway pstw03020
Organism: Pantoea stewartii subsp. stewartii (Prokaryotes > Bacteria > Enterobacteria > Pantoea)
Genes are placed on KEGG's reference pathway by orthology. The organism may not use every step.
Class: Genetic Information Processing > Transcription

[Genes]
DSJ_01940: DNA-directed RNA polymerase subunit beta [K03043; EC 2.7.7.6]
DSJ_01935: DNA-directed RNA polymerase subunit beta' [K03046; EC 2.7.7.6]
DSJ_00390: DNA-directed RNA polymerase subunit alpha [K03040; EC 2.7.7.6]
DSJ_00165: DNA-directed RNA polymerase subunit omega [K03060; EC 2.7.7.6]
